Organism: Acidianus sulfidivorans JP7. Proteins placed by automatic annotation (unreviewed entries).

Sub-pathway: D-ribose 5-phosphate from beta-D-ribopyranose
Step 2 of 2: ribokinase (EC 2.7.1.15). Genes: rbsK (DFR86_08025, A0A2U9INB3)
  D-ribose + ATP = D-ribose 5-phosphate + ADP + H(+) [RHEA:13697]

Pathway: D-ribose degradation (carbohydrate metabolism) in Acidianus sulfidivorans JP7.
